Pathway: Tropane, piperidine and pyridine alkaloid biosynthesis - Vigna radiata (mung bean)
KEGG pathway vra00960
Organism: Vigna radiata (mung bean) (Eukaryotes > Plants > Eudicots > Pea family)
Genes are placed on KEGG's reference pathway by orthology. The organism may not use every step.
Class: Metabolism > Biosynthesis of other secondary metabolites

Reactions:
* Delta1-Piperideine-2-carboxylate => L-Pipecolate. L-Pipecolate + NAD+ <=> Delta1-Piperideine-2-carboxylate + NADH + H+ (R02201, EC 1.5.1.1). Catalysed by 1-piperideine-2-carboxylate/1-pyrroline-2-carboxylate reductase [NAD(P)H]: 106771145.
* Delta1-Piperideine-2-carboxylate => L-Pipecolate. L-Pipecolate + NADP+ <=> Delta1-Piperideine-2-carboxylate + NADPH + H+ (R02203, EC 1.5.1.1). Catalysed by 1-piperideine-2-carboxylate/1-pyrroline-2-carboxylate reductase [NAD(P)H]: 106771145.
* Cadaverine => 5-Aminopentanal. Cadaverine + H2O + Oxygen <=> 5-Aminopentanal + Ammonia + Hydrogen peroxide (R06740, EC 1.4.3.21). Catalysed by primary-amine oxidase: 106753402, 106759848, 106762355, 106762852, 106777802, 106780384, 106780388, 106780392, 106780397, 106780771.
* L-Phenylalanine <=> Phenylpyruvate. L-Phenylalanine + 2-Oxoglutarate <=> Phenylpyruvate + L-Glutamate (R00694, EC 2.6.1.1, 2.6.1.5, 2.6.1.9). Catalysed by aspartate aminotransferase, chloroplastic: 106764754; tyrosine aminotransferase: 106754273, 106775828; histidinol-phosphate aminotransferase: 106772547, 106773466; aspartate aminotransferase, cytoplasmic: 106760737; aspartate aminotransferase, mitochondrial: 106754931, 106776015; bifunctional aspartate aminotransferase and glutamate/aspartate-prephenate aminotransferase: 106755649, 106755872, 106775438.
* N-Methylputrescine => 1-Methylpyrrolinium. N-Methylputrescine + Oxygen + H+ <=> 1-Methylpyrrolinium + Hydrogen peroxide + Ammonia (R04027, EC 1.4.3.21). Catalysed by primary-amine oxidase: 106753402, 106759848, 106762355, 106762852, 106777802, 106780384, 106780388, 106780392, 106780397, 106780771.
* Tropinone => Tropine. Tropine + NADP+ <=> Tropinone + NADPH + H+ (R02832, EC 1.1.1.206). Catalysed by tropinone reductase I: 106752927, 106753804, 106753839, 106753854, 106753865, 106753876, 106753886, 106755335, 106757263, 106757582, 106757583, 106757821, 106758588, 106758655, 106758661, 106759452, 106759606, 106772813, 106780744, 111240481, 111240494, 111242682.
* Links Nicotinate and N-Methylnicotinate. S-Adenosyl-L-methionine + Nicotinate <=> S-Adenosyl-L-homocysteine + N-Methylnicotinate (R01721, EC 2.1.1.7). Catalysed by nicotinate N-methyltransferase: 106760833.
